Organism: Zea mays
Source: MapMan bin assignment (PLAZA 5.0)

Genes assigned to this bin (1):
- LOC100280965 (kinesin like protein)

MapMan bin: Coenzyme metabolism > iron-sulfur cluster assembly machinery > plastid-to-cytosol iron-sulfur cluster transfer > transfer factor (NEET)
Identifier: 7.11.4.1
Parent bin: Coenzyme metabolism > iron-sulfur cluster assembly machinery > plastid-to-cytosol iron-sulfur cluster transfer
